Organism: Caulochytrium protostelioides. Proteins placed by automatic annotation (unreviewed entries).

Other members. Genes: CXG81DRAFT_8889 (A0A4P9WV32)

Pathway: L-alanine degradation via transaminase pathway (amino-acid degradation) in Caulochytrium protostelioides.
